Gut microbiome atlas model msp_0701: genome-scale metabolic model of unclassified Pseudoflavonifractor (metagenomic species pangenome msp_0701)
An automatically built model of a metagenomic species pangenome from the Human Gut Microbiome Atlas. It has no gene rules.

The model has 1459 reactions, 1459 metabolites and 0 genes. Metabolites by compartment: cytosol 1315, boundary 143, extracellularC 1.
The model file names no subsystems; reactions are grouped by the subsystem or pathway that their identifiers have in BiGG, VMH, KEGG or MetaCyc, so a group may be only a fragment of its pathway.

Subsystems (reactions, genes):
- Reactions with no subsystem: 429, 0
- Transport: 154, 0
- Exchange and demand reactions: 133, 0
- Purine metabolism: 57, 0
- Pyrimidine metabolism: 44, 0
- Fatty acid biosynthesis: 30, 0
- Arginine and proline metabolism: 21, 0
- Cysteine and methionine metabolism: 20, 0
- Glycolysis / Gluconeogenesis: 18, 0
- Porphyrin and chlorophyll metabolism: 18, 0
- Galactose metabolism: 18, 0
- Aminoacyl-tRNA biosynthesis: 18, 0
- Terpenoid backbone biosynthesis: 16, 0
- Glycine, serine and threonine metabolism: 15, 0
- Amino sugar and nucleotide sugar metabolism: 15, 0
- Lysine biosynthesis: 15, 0
- Starch and sucrose metabolism: 14, 0
- Nicotinate and nicotinamide metabolism: 14, 0
- Alanine, aspartate and glutamate metabolism: 14, 0
- Glycerolipid metabolism: 13, 0
- Valine, leucine and isoleucine biosynthesis: 12, 0
- Pantothenate and CoA biosynthesis: 11, 0
- Fatty Acid Degradation: 11, 0
- Phenylalanine, tyrosine and tryptophan biosynthesis: 11, 0
- Glyoxylate and dicarboxylate metabolism: 10, 0
- Propanoate metabolism: 10, 0
- Valine, leucine and isoleucine degradation: 10, 0
- Pentose phosphate pathway: 10, 0
- Peptidoglycan biosynthesis: 10, 0
- Drug metabolism - other enzymes: 10, 0
- Pyruvate metabolism: 9, 0
- Ubiquinone and other terpenoid-quinone biosynthesis: 9, 0
- One carbon pool by folate: 9, 0
- Histidine metabolism: 9, 0
- Butanoate metabolism: 9, 0
- Citrate cycle (TCA cycle): 8, 0
- Thiamine metabolism: 8, 0
- Glycerophospholipid metabolism: 8, 0
- Fructose and mannose metabolism: 8, 0
- Primary bile acid biosynthesis: 8, 0
- Glutathione metabolism: 7, 0
- Folate biosynthesis: 7, 0
- Tryptophan metabolism: 7, 0
- Tyrosine metabolism: 7, 0
- Vitamin B6 metabolism: 6, 0
- Phenylalanine metabolism: 6, 0
- Fatty acid elongation: 6, 0
- alpha-Linolenic acid metabolism: 6, 0
- Riboflavin metabolism: 5, 0
- Streptomycin biosynthesis: 5, 0
- Sphingolipid metabolism: 5, 0
- Benzoate degradation: 5, 0
- Chloroalkane and chloroalkene degradation: 5, 0
- Chlorocyclohexane and chlorobenzene degradation: 5, 0
- Methane metabolism: 4, 0
- Pentose and glucuronate interconversions: 4, 0
- Steroid hormone biosynthesis: 4, 0
- Biosynthesis of 12-, 14- and 16-membered macrolides: 4, 0
- Retinol metabolism: 4, 0
- Taurine and hypotaurine metabolism: 3, 0
- D-Glutamine and D-glutamate metabolism: 3, 0
- Synthesis and degradation of ketone bodies: 3, 0
- Lysine degradation: 3, 0
- Aminobenzoate degradation: 3, 0
- Selenocompound metabolism: 3, 0
- Nitrotoluene degradation: 3, 0
- Geraniol degradation: 3, 0
- Nitrogen metabolism: 2, 0
- D-Alanine metabolism: 2, 0
- Sulfur metabolism: 2, 0
- Carbon fixation in photosynthetic organisms: 2, 0
- Biotin metabolism: 2, 0
- Inositol phosphate metabolism: 2, 0
- L-idonate degradation: 2, 0
- Cyanoamino acid metabolism: 2, 0
- Steroid biosynthesis: 2, 0
- Lipopolysaccharide biosynthesis: 2, 0
- Butirosin and neomycin biosynthesis: 2, 0
- Naphthalene degradation: 2, 0
- Ascorbate and aldarate metabolism: 2, 0
- (aminomethyl)phosphonate degradation: 1, 0
- pyruvate fermentation to acetate and lactate I: 1, 0
- superoxide radicals degradation: 1, 0
- superpathway of chorismate metabolism: 1, 0
- S-methyl-5-thio-alpha-D-ribose 1-phosphate degradation II: 1, 0
- sorbitol biosynthesis II: 1, 0
- beta-Alanine metabolism: 1, 0
- sedoheptulose bisphosphate bypass: 1, 0
- L-lysine biosynthesis I: 1, 0
- C5-Branched dibasic acid metabolism: 1, 0
- methylglyoxal degradation VI: 1, 0
- superpathway of seleno-compound metabolism: 1, 0
- 4-hydroxyphenylacetate degradation: 1, 0
- D-Arginine and D-ornithine metabolism: 1, 0
- lactose degradation II: 1, 0
- Phenylpropanoid biosynthesis: 1, 0
- Polycyclic aromatic hydrocarbon degradation: 1, 0
- Ethylbenzene degradation: 1, 0
- Styrene degradation: 1, 0
- poly(ribitol phosphate) wall teichoic acid biosynthesis I (B. subtilis): 1, 0
- acetyl-CoA fermentation to butanoate II: 1, 0
- Biosynthesis of ansamycins: 1, 0
- Caprolactam degradation: 1, 0
- Carotenoid biosynthesis: 1, 0
- kojibiose degradation: 1, 0
- oxalate degradation II: 1, 0
- long-chain fatty acid activation: 1, 0
- N-Glycan biosynthesis: 1, 0
- S-adenosyl-L-methionine cycle I: 1, 0
- Ether lipid metabolism: 1, 0
- UREA CYCLE: 1, 0
- vancomycin resistance I: 1, 0
- Biosynthesis of unsaturated fatty acids: 1, 0
- enterobacterial common antigen biosynthesis: 1, 0
- superpathway of fatty acid biosynthesis II (plant): 1, 0
- superpathway of branched chain amino acid biosynthesis: 1, 0
- spermine and spermidine degradation I: 1, 0
- superpathway of phospholipid biosynthesis I (bacteria): 1, 0
- ketogluconate metabolism: 1, 0
- ATP biosynthesis: 1, 0
- L-leucine degradation I: 1, 0

Biomass reaction Biomass_Bacteria: 54.613 H2O + 59.98 ATP + 0.001787 NAD + 4.5e-05 NADH + 0.000335 NADPH + 0.000112 NADP + 0.000168 CoA + 0.01128 NH3 + 0.000223 FAD + 0.000223 Pyridoxal phosphate + 0.000223 S-Adenosyl-L-methionine + 0.000279 Acetyl-CoA + 0.2557 L-Glutamate + 0.000223 Heme + 0.003008 Mn2+ + 0.5953 Glycine + 0.003008 Zn2+ + 0.4991 L-Alanine + 0.2091 GTP + 0.3334 L-Lysine + 0.2342 L-Aspartate + 0.000223 GSH + 0.00376 Sulfate + 0.2874 L-Arginine + 0.1298 CTP + 0.2557 L-Glutamine + 0.2097 L-Serine + 0.000223 TPP + 0.003008 Cu2+ + 0.1493 L-Methionine + 0.1401 UTP + 0.004512 Ca2+ + 0.05523 L-Tryptophan + 0.18 L-Phenylalanine + 0.134 L-Tyrosine + 3.1e-05 Malonyl-CoA + 9.8e-05 Succinyl-CoA + 0.08899 L-Cysteine + 0.000223 Tetrahydrofolate + 0.004512 Cl- + 0.4378 L-Leucine + 0.02481 dATP + 0.03327 Putrescine + 0.0921 L-Histidine + 0.000223 5-10-Methylenetetrahydrofolate + 0.2148 L-Proline + 0.2342 L-Asparagine + 0.003008 Co2+ + 0.4119 L-Valine + 0.2465 L-Threonine + 0.000223 10-Formyltetrahydrofolate + 0.000223 Chorismate + 0.000223 Riboflavin + 0.02561 dGTP + 0.007519 Mg + 0.006744 Spermidine + 0.2823 L-Isoleucine + 0.000223 5-Methyltetrahydrofolate + 0.02561 dCTP + 0.02481 TTP + 0.000223 Siroheme + 5.5e-05 Bactoprenyl diphosphate + 0.006767 Fe2+ + 0.006767 fe3 + 0.001345 two linked disacharide tripeptide murein units (uncrosslinked, middle of chain) + 0.000605 two disacharide linked murein units, tripeptide crosslinked tetrapeptide (A2pm->D-ala) (middle of chain) + 0.005381 two linked disacharide tetrapeptide murein units (uncrosslinked, middle of chain) + 0.005448 two disacharide linked murein units, tetrapeptide corsslinked tetrapeptide (A2pm->D-ala) (middle of chain) + 0.000673 three disacharide linked murein units (tetrapeptide crosslinked tetrapeptide (A2pm->D-ala) & tetrapeptide corsslinked tetrapeptide (A2pm->D-ala)) (middle of chain) => 59.81 ADP + 58.8062 Phosphate + 0.7498 PPi + 59.81 H+ + Biomass